Basal transcription factors - Methanocaldococcus lauensis SG1
KEGG pathway mesa03022
Organism: Methanocaldococcus lauensis SG1 (Prokaryotes > Archaea > Methanobacteriota > Methanocaldococcus)
The steps and any description are KEGG's general ones. This genome's genes are matched to them by orthology.
Class: Genetic Information Processing > Transcription

## Genes
* tbp (MLASG1_1296): TATA-box-binding protein [K03120]
* tfe (MLASG1_1409): Transcription factor E [K03136]
